L-methionine biosynthesis via salvage pathway in Williamsoniiplasma somnilux

Class: Amino-acid biosynthesis. Proteins placed by automatic annotation (unreviewed entries).

Other members. Genes: mtn (ESOMN_v1c03320, A0A2K8NY96)
